Target: Abca12
Organism: Mus musculus (translated from human by orthology)
Evidence: text mining, prediction, high-throughput screens or automatic expansion of pathway diagrams; not curated as such by hand
Identifier: E9Q876
Protein name: Glucosylceramide transporter ABCA12

Text-mined or predicted regulation:
1. Transcription factors without a cited paper, each regulates transcription of Abca12: Ctcf, E2f1, Egr1, Esr1, Foxa1, Gata3, Runx1, Sox2, Tfap2c, Tp53 [PAZAR, DoRothEA confidence D]; Prdm14 [HOCOMOCO, PAZAR, DoRothEA confidence C]